Organism: Parapedobacter luteus. Proteins placed by automatic annotation (unreviewed entries).

Sub-pathway: FMN from riboflavin (ATP route)
Step 1 of 1: riboflavin kinase (EC 2.7.1.26); FAD synthase (EC 2.7.7.2). Genes: SAMN05660226_03145 (A0A1T5E428)
  riboflavin + ATP = FMN + ADP + H(+) [RHEA:14357]
  FMN + ATP + H(+) = FAD + diphosphate [RHEA:17237]

Pathway: FMN biosynthesis (cofactor biosynthesis) in Parapedobacter luteus.
